(R)-mevalonate biosynthesis in Aspergillus vadensis CBS 113365

Class: Metabolic intermediate biosynthesis. Proteins placed by automatic annotation (unreviewed entries).

Sub-pathway: (R)-mevalonate from acetyl-CoA
Step 3 of 3: hydroxymethylglutaryl-CoA reductase (NADPH) (EC 1.1.1.34). Genes: BO88DRAFT_432306 (A0A319C6G6), BO88DRAFT_346663 (A0A319CDE5)
  (R)-mevalonate + 2 NADP(+) + CoA = (3S)-3-hydroxy-3-methylglutaryl-CoA + 2 NADPH + 2 H(+) [RHEA:15989]
